Propanoyl-CoA degradation in Cohaesibacter gelatinilyticus

Class: Metabolic intermediate metabolism. Proteins placed by automatic annotation (unreviewed entries).

Sub-pathway: succinyl-CoA from propanoyl-CoA
Step 1 of 3: propionyl-CoA carboxylase (EC 6.4.1.3). Genes: SAMN06265368_1568 (A0A285NKZ0)
  propanoyl-CoA + hydrogencarbonate + ATP = (S)-methylmalonyl-CoA + ADP + phosphate + H(+) [RHEA:23720]
